Organism: Hylia prasina. Proteins placed by automatic annotation (unreviewed entries).

Member: phosphatidate phosphatase (EC 3.1.3.4); diacylglycerol diphosphate phosphatase (EC 3.6.1.75); 2-lysophosphatidate phosphatase (EC 3.1.3.106). Genes: Plpp1 (HYLPRA_R13975, A0A7K5X074)
  a 1,2-diacyl-sn-glycero-3-phosphate + H2O = a 1,2-diacyl-sn-glycerol + phosphate [RHEA:27429]
  1,2-di-(9Z-octadecenoyl)-sn-glycero-3-phosphate + H2O = 1,2-di-(9Z-octadecenoyl)-sn-glycerol + phosphate [RHEA:43244]
  a monoacyl-sn-glycero-3-phosphate + H2O = a monoacylglycerol + phosphate [RHEA:46736]
  an N-acylsphing-4-enine 1-phosphate + H2O = an N-acylsphing-4-enine + phosphate [RHEA:33743]
  1,2-dihexadecanoyl-sn-glycero-3-phosphate + H2O = 1,2-dihexadecanoyl-sn-glycerol + phosphate [RHEA:43236]
  N-(9Z-octadecenoyl)-ethanolamine phosphate + H2O = N-(9Z-octadecenoyl) ethanolamine + phosphate [RHEA:62160]
  N-(octanoyl)-sphing-4-enine-1-phosphate + H2O = N-octanoylsphing-4-enine + phosphate [RHEA:62040]
  (9Z)-octadecenoyl-sn-glycero-3-phosphate + H2O = (9Z-octadecenoyl)-glycerol + phosphate [RHEA:50884]
  sphing-4-enine 1-phosphate + H2O = sphing-4-enine + phosphate [RHEA:27518]
  1-(9Z-octadecenoyl)-sn-glycero-3-phosphate + H2O = 1-(9Z-octadecenoyl)-sn-glycerol + phosphate [RHEA:39835]
  a 1,2-diacyl-sn-glycerol 3-diphosphate + H2O = a 1,2-diacyl-sn-glycero-3-phosphate + phosphate + H(+) [RHEA:27449]
  a 1-acyl-sn-glycero-3-phosphate + H2O = a 1-acyl-sn-glycerol + phosphate [RHEA:33155]
  1-hexadecanoyl-2-(9Z-octadecenoyl)-sn-glycero-3-phosphate + H2O = 1-hexadecanoyl-2-(9Z-octadecenoyl)-sn-glycerol + phosphate [RHEA:41255]
Other members. Genes: Plpp5 (HYLPRA_R08094, A0A7K5W6J3), Lpcat1 (HYLPRA_R13884, A0A7K5W6L1), Plpp4 (HYLPRA_R09464, A0A7K5WUR5)

Pathway: phospholipid metabolism (lipid metabolism) in Hylia prasina.
